Protoporphyrin-IX biosynthesis in Marinobacter subterrani

Class: Porphyrin-containing compound metabolism. Proteins placed by automatic annotation (unreviewed entries).

Sub-pathway: 5-aminolevulinate from L-glutamyl-tRNA(Glu)
Step 1 of 2: glutamyl-tRNA reductase (EC 1.2.1.70). Genes: hemA (Msub_11446, A0A0J7JAP6)
  (S)-4-amino-5-oxopentanoate + tRNA(Glu) + NADP(+) = L-glutamyl-tRNA(Glu) + NADPH + H(+) [RHEA:12344]
Step 2 of 2: glutamate-1-semialdehyde 2,1-aminomutase (EC 5.4.3.8). Genes: hemL (Msub_20667, A0A0J7J686)
  (S)-4-amino-5-oxopentanoate = 5-aminolevulinate [RHEA:14265]

Sub-pathway: coproporphyrinogen-III from 5-aminolevulinate
Step 1 of 4: porphobilinogen synthase (EC 4.2.1.24). Genes: Msub_12835 (A0A0J7JFW8)
  2 5-aminolevulinate = porphobilinogen + 2 H2O + H(+) [RHEA:24064]
Step 2 of 4: hydroxymethylbilane synthase (EC 2.5.1.61). Genes: hemC (Msub_20560, A0A0J7LWU3)
  4 porphobilinogen + H2O = hydroxymethylbilane + 4 NH4(+) [RHEA:13185]
Step 3 of 4: uroporphyrinogen-III synthase (EC 4.2.1.75). Genes: Msub_20559 (A0A0J7J5X8)
  hydroxymethylbilane = uroporphyrinogen III + H2O [RHEA:18965]
Step 4 of 4: uroporphyrinogen decarboxylase (EC 4.1.1.37). Genes: hemE (Msub_20819, A0A0J7J6R7)
  uroporphyrinogen III + 4 H(+) = coproporphyrinogen III + 4 CO2 [RHEA:19865]

Sub-pathway: protoporphyrinogen-IX from coproporphyrinogen-III (AdoMet route)
Step 1 of 1: coproporphyrinogen dehydrogenase (EC 1.3.98.3). Genes: Msub_12357 (A0A0J7JCB8), Msub_12409 (A0A0J7JE97)
  coproporphyrinogen III + 2 S-adenosyl-L-methionine = protoporphyrinogen IX + 2 5'-deoxyadenosine + 2 L-methionine + 2 CO2 [RHEA:15425]

Sub-pathway: protoporphyrinogen-IX from coproporphyrinogen-III (O2 route)
Step 1 of 1: coproporphyrinogen oxidase (EC 1.3.3.3). Genes: hemF (Msub_20072, A0A0J7J3S7)
  coproporphyrinogen III + O2 + 2 H(+) = protoporphyrinogen IX + 2 CO2 + 2 H2O [RHEA:18257]

Sub-pathway: protoporphyrin-IX from protoporphyrinogen-IX
Step 1 of 1. Genes: Msub_20670 (A0A0J7J666)
  protoporphyrinogen IX + 3 A = protoporphyrin IX + 3 AH2 [RHEA:62000]
